# Cell wall organisation > cell wall proteins > hydroxyproline-rich glycoprotein activities > extensin activities > extensin glycosylation > extensin beta-1,2-arabinosyltransferase

Organism: Lupinus albus
Source: MapMan bin assignment (PLAZA 5.0)

Genes assigned to this bin (3):
- Lalb_Chr14g0369121
- Lalb_Chr03g0025781
- Lalb_Chr24g0399031

Identifier: 21.4.1.3.3.2
Parent bin: Cell wall organisation > cell wall proteins > hydroxyproline-rich glycoprotein activities > extensin activities > extensin glycosylation
